Organism: Oryza meyeriana var. granulata. Proteins placed by automatic annotation (unreviewed entries).

Member: 15-cis-phytoene desaturase (EC 1.3.5.5). Genes: E2562_009460 (A0A6G1BUE8)
  2 a plastoquinone + 15-cis-phytoene = 9,9',15-tri-cis-zeta-carotene + 2 a plastoquinol [RHEA:30287]
Member: 9,9'-di-cis-zeta-carotene desaturase (EC 1.3.5.6). Genes: E2562_014670 (A0A6G1D3Y1)
  9,9'-di-cis-zeta-carotene + 2 a quinone = 7,7',9,9'-tetra-cis-lycopene + 2 a quinol [RHEA:30955]
Member: prolycopene isomerase (EC 5.2.1.13). Genes: E2562_014284 (A0A6G1C4T2)
  7,7',9,9'-tetra-cis-lycopene = all-trans-lycopene [RHEA:30971]

Pathway: lycopene biosynthesis (carotenoid biosynthesis) in Oryza meyeriana var. granulata.
